# RNA biosynthesis > transcriptional regulation > Homeobox  transcription factor superfamily > transcription factor (zf-HD)

Organism: Vaccinium macrocarpon
Source: MapMan bin assignment (PLAZA 5.0)

Genes assigned to this bin (9):
- vmacro01731
- vmacro01732
- vmacro12541
- vmacro19478
- vmacro19824
- vmacro21649
- vmacro22082
- vmacro22335
- vmacro23027

Identifier: 15.5.3.12
Parent bin: RNA biosynthesis > transcriptional regulation > Homeobox  transcription factor superfamily
